NAD(+) biosynthesis in Cylindrospermum stagnale PCC 7417

Class: Cofactor biosynthesis. Proteins placed by automatic annotation (unreviewed entries).

Sub-pathway: iminoaspartate from L-aspartate (oxidase route)
Step 1 of 1: L-aspartate oxidase (EC 1.4.3.16). Genes: Cylst_1379 (K9WVZ3)
  L-aspartate + O2 = iminosuccinate + H2O2 [RHEA:25876]

Sub-pathway: nicotinate D-ribonucleotide from nicotinate
Step 1 of 1: nicotinate phosphoribosyltransferase (EC 6.3.4.21). Genes: Cylst_6016 (K9X7A7)
  5-phospho-alpha-D-ribose 1-diphosphate + nicotinate + ATP + H2O = nicotinate beta-D-ribonucleotide + ADP + phosphate + diphosphate [RHEA:36163]

Sub-pathway: quinolinate from iminoaspartate
Step 1 of 1: quinolinate synthase (EC 2.5.1.72). Genes: nadA (Cylst_1771, K9WUI2)
  iminosuccinate + dihydroxyacetone phosphate = quinolinate + phosphate + 2 H2O + H(+) [RHEA:25888]

Sub-pathway: nicotinate D-ribonucleotide from quinolinate
Step 1 of 1: nicotinate-nucleotide diphosphorylase (carboxylating) (EC 2.4.2.19). Genes: Cylst_0269 (K9WQJ1)
  nicotinate beta-D-ribonucleotide + CO2 + diphosphate = quinolinate + 5-phospho-alpha-D-ribose 1-diphosphate + 2 H(+) [RHEA:12733]

Sub-pathway: deamido-NAD(+) from nicotinate D-ribonucleotide
Step 1 of 1: nicotinate-nucleotide adenylyltransferase (EC 2.7.7.18). Genes: nadD (Cylst_6017, K9X5R1), nadD (Cylst_5375, K9X6X4)
  nicotinate beta-D-ribonucleotide + ATP + H(+) = deamido-NAD(+) + diphosphate [RHEA:22860]

Sub-pathway: NAD(+) from deamido-NAD(+) (L-Gln route)
Step 1 of 1: NAD(+) synthase (glutamine-hydrolyzing) (EC 6.3.5.1). Genes: nadE (Cylst_6019, K9X8K8)
  deamido-NAD(+) + L-glutamine + ATP + H2O = L-glutamate + AMP + diphosphate + NAD(+) + H(+) [RHEA:24384]
